Organism: Evtepia gabavorous. Proteins placed by automatic annotation (unreviewed entries).

Sub-pathway: L-valine from pyruvate
Step 1 of 4: acetolactate synthase (EC 2.2.1.6). Genes: DV520_07045 (A0A3E2B3D2), ilvB (DV520_07040, A0A3E2B3H8)
  2 pyruvate + H(+) = (2S)-2-acetolactate + CO2 [RHEA:25249]
Step 2 of 4: ketol-acid reductoisomerase (NADP(+)) (EC 1.1.1.86); ketol-acid reductoisomerase [NAD(P)(+)] (EC 1.1.1.383). Genes: ilvC (DV520_07050, A0A3E2B3B9)
  (2R)-2,3-dihydroxy-3-methylbutanoate + NADP(+) = (2S)-2-acetolactate + NADPH + H(+) [RHEA:22068]
  (2R,3R)-2,3-dihydroxy-3-methylpentanoate + NADP(+) = (S)-2-ethyl-2-hydroxy-3-oxobutanoate + NADPH + H(+) [RHEA:13493]
Step 3 of 4: dihydroxy-acid dehydratase (EC 4.2.1.9). Genes: ilvD (DV520_07075, A0A3E2B3I5)
  (2R,3R)-2,3-dihydroxy-3-methylpentanoate = (S)-3-methyl-2-oxopentanoate + H2O [RHEA:27694]
  (2R)-2,3-dihydroxy-3-methylbutanoate = 3-methyl-2-oxobutanoate + H2O [RHEA:24809]
Step 4 of 4: branched-chain-amino-acid transaminase (EC 2.6.1.42). Genes: DV520_07080 (A0A3E2B3C9)
  L-isoleucine + 2-oxoglutarate = (S)-3-methyl-2-oxopentanoate + L-glutamate [RHEA:24801]
  L-valine + 2-oxoglutarate = 3-methyl-2-oxobutanoate + L-glutamate [RHEA:24813]
  L-leucine + 2-oxoglutarate = 4-methyl-2-oxopentanoate + L-glutamate [RHEA:18321]

Pathway: L-valine biosynthesis (amino-acid biosynthesis) in Evtepia gabavorous.
